Biotin metabolism - Sporomusa silvacetica
KEGG pathway ssid00780
Organism: Sporomusa silvacetica (Prokaryotes > Bacteria > other Bacillota > Sporomusa)
Derived from the reference map by orthology, which does not show that the pathway is active here.
Only part of this genome's gene assignments is listed here.
Class: Metabolism > Metabolism of cofactors and vitamins

Pimeloyl-ACP biosynthesis, BioC-BioH pathway, malonyl-ACP => pimeloyl-ACP (module M00572, partly present)
1. Malonyl-[acyl-carrier protein] => Malonyl-[acp] methyl ester. Reaction R09543.
2. Malonyl-[acp] methyl ester => 3-Ketoglutaryl-[acp] methyl ester. Malonyl-[acp] methyl ester + Malonyl-[acyl-carrier protein] <=> 3-Ketoglutaryl-[acp] methyl ester + CO2 + Acyl-carrier protein (R10115, EC 2.3.1.179). Catalysed by 3-oxoacyl-[acyl-carrier-protein] synthase II: fabF (SPSIL_022180).
3. 3-Ketoglutaryl-[acp] methyl ester => 3-Hydroxyglutaryl-[acp] methyl ester. 3-Ketoglutaryl-[acp] methyl ester + NADPH + H+ <=> 3-Hydroxyglutaryl-[acp] methyl ester + NADP+ (R10116, EC 1.1.1.100). Catalysed by 3-oxoacyl-[acyl-carrier protein] reductase: fabG_1 (SPSIL_005240), fabG_2 (SPSIL_007260), fabG_4 (SPSIL_022150), fabG_5 (SPSIL_032210), golD (SPSIL_040870), fabG_7 (SPSIL_053720), actIII (SPSIL_053780).
4. 3-Hydroxyglutaryl-[acp] methyl ester => Enoylglutaryl-[acp] methyl ester. 3-Hydroxyglutaryl-[acp] methyl ester <=> Enoylglutaryl-[acp] methyl ester + H2O (R10117, EC 4.2.1.59). Catalysed by 3-hydroxyacyl-[acyl-carrier-protein] dehydratase: fabZ (SPSIL_043280).
5. Enoylglutaryl-[acp] methyl ester => Glutaryl-[acp] methyl ester. Reaction R10118.
6. Glutaryl-[acp] methyl ester => 3-Ketopimeloyl-[acp] methyl ester. Glutaryl-[acp] methyl ester + Malonyl-[acyl-carrier protein] <=> 3-Ketopimeloyl-[acp] methyl ester + CO2 + Acyl-carrier protein (R10119, EC 2.3.1.179). Catalysed by 3-oxoacyl-[acyl-carrier-protein] synthase II: fabF.
7. 3-Ketopimeloyl-[acp] methyl ester => 3-Hydroxypimeloyl-[acp] methyl ester. 3-Ketopimeloyl-[acp] methyl ester + NADPH + H+ <=> 3-Hydroxypimeloyl-[acp] methyl ester + NADP+ (R10120, EC 1.1.1.100). Catalysed by 3-oxoacyl-[acyl-carrier protein] reductase: fabG_1, fabG_2, fabG_4, fabG_5, golD, fabG_7, actIII.
8. 3-Hydroxypimeloyl-[acp] methyl ester => Enoylpimeloyl-[acp] methyl ester. 3-Hydroxypimeloyl-[acp] methyl ester <=> Enoylpimeloyl-[acp] methyl ester + H2O (R10121, EC 4.2.1.59). Catalysed by 3-hydroxyacyl-[acyl-carrier-protein] dehydratase: fabZ.
9. Enoylpimeloyl-[acp] methyl ester => Pimeloyl-[acyl-carrier protein] methyl ester. Reaction R10122.
10. Pimeloyl-[acyl-carrier protein] methyl ester => Pimeloyl-[acyl-carrier protein]. Reaction R09725.

Biotin biosynthesis, BioW pathway, pimelate => pimeloyl-CoA => biotin (module M00577, partly present)
1. Pimelate => Pimeloyl-CoA. ATP + Pimelate + CoA <=> AMP + Diphosphate + Pimeloyl-CoA (R03209, EC 6.2.1.14). Catalysed by 6-carboxyhexanoate--CoA ligase: bioW (SPSIL_017850).
2. Pimeloyl-CoA => 8-Amino-7-oxononanoate. Reaction R03210.
3. 8-Amino-7-oxononanoate => 7,8-Diaminononanoate. S-Adenosyl-L-methionine + 8-Amino-7-oxononanoate <=> S-Adenosyl-4-methylthio-2-oxobutanoate + 7,8-Diaminononanoate (R03231, EC 2.6.1.62). Catalysed by adenosylmethionine---8-amino-7-oxononanoate aminotransferase: bioK (SPSIL_017880).
4. 7,8-Diaminononanoate => Dethiobiotin. ATP + 7,8-Diaminononanoate + CO2 <=> ADP + Orthophosphate + Dethiobiotin (R03182, EC 6.3.3.3). Catalysed by dethiobiotin synthetase: bioD1 (SPSIL_017870).
5. Dethiobiotin => Biotin. Dethiobiotin + Sulfur donor + 2 S-Adenosyl-L-methionine + 2 e- + 2 H+ <=> Biotin + 2 L-Methionine + 2 5'-Deoxyadenosine (R01078, EC 2.8.1.6). Catalysed by biotin synthase: SPSIL_012340, bioB_1 (SPSIL_017830), bioB_2 (SPSIL_018260), bioB_3 (SPSIL_018270).

Further reactions
8-Amino-7-(carboxyamino)nonanoate => Dethiobiotin. 8-Amino-7-(carboxyamino)nonanoate + ATP <=> Dethiobiotin + ADP + Orthophosphate (R12934, EC 6.3.3.3). Catalysed by dethiobiotin synthetase: bioD1.
Biotin => Biotinyl-5'-AMP. ATP + Biotin <=> Diphosphate + Biotinyl-5'-AMP (R01074, EC 6.3.4.15). Catalysed by BirA family transcriptional regulator, biotin operon repressor / biotin---[acetyl-CoA-carboxylase] ligase: birA (SPSIL_003600).
Biotinyl-5'-AMP => Holo-[carboxylase]. Biotinyl-5'-AMP + Apo-[carboxylase] <=> AMP + Holo-[carboxylase] (R05145, EC 6.3.4.15). Catalysed by BirA family transcriptional regulator, biotin operon repressor / biotin---[acetyl-CoA-carboxylase] ligase: birA.
